# Protein modification > phosphorylation > CMGC protein kinase superfamily > CK-II protein kinase heterodimer

Organism: Eucalyptus grandis
Source: MapMan bin assignment (PLAZA 5.0)

Protein modification > phosphorylation > CMGC protein kinase superfamily > CK-II protein kinase heterodimer > catalytic subunit alpha (3):
LOC104447821, LOC104457388, LOC104418449

Protein modification > phosphorylation > CMGC protein kinase superfamily > CK-II protein kinase heterodimer > regulatory subunit beta (2):
- LOC104444482 (putative casein kinase II subunit beta-4)
- LOC104441973 (putative casein kinase II subunit beta-4)

Identifier: 18.4.3.9
Parent bin: Protein modification > phosphorylation > CMGC protein kinase superfamily
Child terms with annotated genes: Protein modification > phosphorylation > CMGC protein kinase superfamily > CK-II protein kinase heterodimer > catalytic subunit alpha (3); Protein modification > phosphorylation > CMGC protein kinase superfamily > CK-II protein kinase heterodimer > regulatory subunit beta (2)
